# Lipid metabolism > galactolipid and sulfolipid biosynthesis > galactolipid galactosyltransferase (SFR2)

Organism: Eragrostis curvula
Source: MapMan bin assignment (PLAZA 5.0)

Genes assigned to this bin (2):
- EJB05_25768
- EJB05_25845

Identifier: 5.3.4
Parent bin: Lipid metabolism > galactolipid and sulfolipid biosynthesis
